Prephenate biosynthesis in Escherichia coli 55989

Class: Metabolic intermediate biosynthesis. Proteins placed by automatic annotation (unreviewed entries).

Sub-pathway: prephenate from chorismate
Step 1 of 1: chorismate mutase (EC 5.4.99.5); prephenate dehydrogenase (EC 1.3.1.12). Genes: tyrA (EC55989_2889, B7LDI9)
  chorismate = prephenate [RHEA:13897]
  prephenate + NAD(+) = 3-(4-hydroxyphenyl)pyruvate + CO2 + NADH [RHEA:13869]
Step 1 of 1: chorismate mutase (EC 5.4.99.5); prephenate dehydratase (EC 4.2.1.51). Genes: pheA (EC55989_2888, B7LDI8)
  chorismate = prephenate [RHEA:13897]
  prephenate + H(+) = 3-phenylpyruvate + CO2 + H2O [RHEA:21648]
